A KEGG organism pathway
Organism: Caulobacter henricii (Prokaryotes > Bacteria > Alphaproteobacteria > Caulobacter)
Genes are placed on KEGG's reference pathway by orthology. The organism may not use every step.

Reaction sequence 1 (genes listed for only part of it):
1. Tetrahydrofolate <=> 5,10-Methylenetetrahydrofolate. 5,10-Methylenetetrahydrofolate + Glycine + H2O <=> Tetrahydrofolate + L-Serine (R00945, EC 2.1.2.1). Catalysed by glycine hydroxymethyltransferase: glyA (AQ619_09970).
2. 5,10-Methylenetetrahydrofolate <=> 5,10-Methenyltetrahydrofolate. 5,10-Methylenetetrahydrofolate + NADP+ <=> 5,10-Methenyltetrahydrofolate + NADPH (R01220, EC 1.5.1.5). Catalysed by methylenetetrahydrofolate dehydrogenase (NADP+) / methenyltetrahydrofolate cyclohydrolase: AQ619_10240.
3. 5,10-Methenyltetrahydrofolate <=> 10-Formyltetrahydrofolate. 5,10-Methenyltetrahydrofolate + H2O <=> 10-Formyltetrahydrofolate + H+ (R01655, EC 3.5.4.9). Catalysed by methylenetetrahydrofolate dehydrogenase (NADP+) / methenyltetrahydrofolate cyclohydrolase: AQ619_10240.
4. 10-Formyltetrahydrofolate <=> Tetrahydrofolate. Reaction R00943. No gene is listed for this step.

Further reactions:
- 5-Methyltetrahydrofolate <=> Tetrahydrofolate. 5-Methyltetrahydrofolate + L-Homocysteine <=> Tetrahydrofolate + L-Methionine (R00946, EC 2.1.1.13). Catalysed by 5-methyltetrahydrofolate--homocysteine methyltransferase: AQ619_12000, AQ619_12020.
- Tetrahydrofolate <=> 5,10-Methylenetetrahydrofolate. [Protein]-S8-aminomethyldihydrolipoyllysine + Tetrahydrofolate <=> Dihydrolipoylprotein + 5,10-Methylenetetrahydrofolate + Ammonia (R04125, EC 2.1.2.10). Catalysed by glycine cleavage system T protein (aminomethyltransferase): gcvT (AQ619_01480).
- 5,10-Methylenetetrahydrofolate <=> Dihydrofolate. dUMP + 5,10-Methylenetetrahydrofolate <=> Dihydrofolate + dTMP (R02101, EC 2.1.1.45). Catalysed by thymidylate synthase: AQ619_11935.
- Dihydrofolate <=> Tetrahydrofolate. Tetrahydrofolate + NAD+ <=> Dihydrofolate + NADH + H+ (R00936, EC 1.5.1.3). Catalysed by dihydrofolate reductase: AQ619_11950.
- Dihydrofolate <=> Tetrahydrofolate. Tetrahydrofolate + NADP+ <=> Dihydrofolate + NADPH + H+ (R00939, EC 1.5.1.3). Catalysed by dihydrofolate reductase: AQ619_11950.
- 5,10-Methylenetetrahydrofolate => 5-Methyltetrahydrofolate. 5-Methyltetrahydrofolate + NAD+ <=> 5,10-Methylenetetrahydrofolate + NADH + H+ (R07168, EC 1.5.1.54). Catalysed by methylenetetrahydrofolate reductase (NADH): AQ619_12030.
- 5,10-Methenyltetrahydrofolate => Folinic acid. Folinic acid <=> 5,10-Methenyltetrahydrofolate + H2O (R02300, EC 2.1.2.10). Catalysed by glycine cleavage system T protein (aminomethyltransferase): gcvT.
- Folinic acid => 5,10-Methenyltetrahydrofolate. ATP + Folinic acid + H+ <=> ADP + Orthophosphate + 5,10-Methenyltetrahydrofolate (R02301, EC 6.3.3.2). Catalysed by 5-formyltetrahydrofolate cyclo-ligase: AQ619_15100.
- 5,10-Methenyltetrahydrofolate => Tetrahydrofolate. 5'-Phosphoribosylglycinamide + 5,10-Methenyltetrahydrofolate + H2O <=> 5'-Phosphoribosyl-N-formylglycinamide + Tetrahydrofolate (R04326, EC 2.1.2.2). Catalysed by phosphoribosylglycinamide formyltransferase 1: AQ619_08290.
- 10-Formyltetrahydrofolate => Tetrahydrofolate. 10-Formyltetrahydrofolate + H2O <=> Formate + Tetrahydrofolate (R00944, EC 3.5.1.10). Catalysed by formyltetrahydrofolate deformylase: purU (AQ619_17320).
- 10-Formyltetrahydrofolate => Tetrahydrofolate. L-Methionyl-tRNA + 10-Formyltetrahydrofolate <=> Tetrahydrofolate + N-Formylmethionyl-tRNA (R03940, EC 2.1.2.9). Catalysed by methionyl-tRNA formyltransferase: AQ619_15945.
- 10-Formyltetrahydrofolate <=> Tetrahydrofolate. 10-Formyltetrahydrofolate + 5'-Phosphoribosylglycinamide <=> Tetrahydrofolate + 5'-Phosphoribosyl-N-formylglycinamide (R04325, EC 2.1.2.2). Catalysed by phosphoribosylglycinamide formyltransferase 1: AQ619_08290.
- 10-Formyltetrahydrofolate <=> Tetrahydrofolate. 10-Formyltetrahydrofolate + 1-(5'-Phosphoribosyl)-5-amino-4-imidazolecarboxamide <=> Tetrahydrofolate + 1-(5'-Phosphoribosyl)-5-formamido-4-imidazolecarboxamide (R04560, EC 2.1.2.3). Catalysed by phosphoribosylaminoimidazolecarboxamide formyltransferase / IMP cyclohydrolase: purH (AQ619_16645).
- Folate => Tetrahydrofolate. Tetrahydrofolate + 2 NAD+ <=> Folate + 2 NADH + 2 H+ (R00937, EC 1.5.1.3). Catalysed by dihydrofolate reductase: AQ619_11950.
- Folate => Tetrahydrofolate. Tetrahydrofolate + 2 NADP+ <=> Folate + 2 NADPH + 2 H+ (R00940, EC 1.5.1.3). Catalysed by dihydrofolate reductase: AQ619_11950.
- Folate <=> Dihydrofolate. Dihydrofolate + NAD+ <=> Folate + NADH + H+ (R02235, EC 1.5.1.3). Catalysed by dihydrofolate reductase: AQ619_11950.
- Folate <=> Dihydrofolate. Dihydrofolate + NADP+ <=> Folate + NADPH + H+ (R02236, EC 1.5.1.3). Catalysed by dihydrofolate reductase: AQ619_11950.

The pathway described above: One carbon pool by folate - Caulobacter henricii
KEGG pathway chq00670
Class: Metabolism > Metabolism of cofactors and vitamins

Modules complete in this genome:
- Tetrahydrofolate biosynthesis, GTP => THF (M00126)
- Glycine cleavage system (M00621)
